A KEGG organism pathway
Organism: Beijerinckia indica (Prokaryotes > Bacteria > Alphaproteobacteria > Beijerinckia)
The steps and any description are KEGG's general ones. This genome's genes are matched to them by orthology.

Genes:
- Bind_2930: NUDIX hydrolase [K08311; EC 3.6.1.-]
- Bind_0931: ribonuclease, Rne/Rng family [K08300; EC 3.1.26.12]
- Bind_1466: Phosphopyruvate hydratase [K01689; EC 4.2.1.11]
- Bind_3192: Polyribonucleotide nucleotidyltransferase [K00962; EC 2.7.7.8]
- Bind_1778: DEAD/DEAH box helicase domain protein [K11927; EC 5.6.2.7]
- Bind_3416: ribonuclease R [K12573; EC 3.1.13.1]
- Bind_0260: DEAD/DEAH box helicase domain protein [K05592; EC 5.6.2.7]
- Bind_3491: ATP-dependent DNA helicase RecQ [K03654; EC 5.6.2.4]
- Bind_3567: transcription termination factor Rho [K03628]
- Bind_2383: beta-lactamase domain protein [K12574; EC 3.1.-.-]
- Bind_0128: chaperone protein DnaK [K04043]
- Bind_1738: chaperonin GroEL [K04077; EC 5.6.1.7]
- Bind_3393: chaperonin Cpn60/TCP-1 [K04077; EC 5.6.1.7]
- Bind_1525: RNA chaperone Hfq [K03666]
- Bind_1568: Polyphosphate kinase [K00937; EC 2.7.4.1]
- Bind_2173: protein of unknown function DUF344 [K22468; EC 2.7.4.34]
- Bind_3195: protein of unknown function DUF344 [K22468; EC 2.7.4.34]
- Bind_2846: Polynucleotide adenylyltransferase region [K00970; EC 2.7.7.19]

Name of this pathway: RNA degradation - Beijerinckia indica
KEGG pathway bid03018
Class: Genetic Information Processing > Folding, sorting and degradation

The correct processing, quality control and turnover of cellular RNA molecules are critical to many aspects in the expression of genetic information. In eukaryotes, two major pathways of mRNA decay exist and both pathways are initiated by poly(A) shortening of the mRNA. In the 5' to 3' pathway, this is followed by decapping which then permits the 5' to 3' exonucleolytic degradation of transcripts. In the 3' to 5' pathway, the exosome, a large multisubunit complex, plays a key role. The exosome exists in archaeal cells, too. In bacteria, endoribonuclease E, a key enzyme involved in RNA decay and processing, organizes a protein complex called degradosome. RNase E or R interacts with the phosphate-dependent exoribonuclease polynucleotide phosphorylase, DEAD-box helicases, and additional factors in the RNA-degrading complex.
